Pathway: Purine metabolism - Gemmata sp. SH-PL17
KEGG pathway ges00230
Organism: Gemmata sp. SH-PL17 (Prokaryotes > Bacteria > Planctomycetota > Gemmata)
Projected from a reference pathway through KEGG orthologs, so not all of it need apply to this organism.
Class: Metabolism > Nucleotide metabolism

De novo purine biosynthesis, PRPP + glutamine => IMP (module M00048, complete in this genome):
Step 1: 5-Phospho-alpha-D-ribose 1-diphosphate + L-Glutamine => 5-Phosphoribosylamine. 5-Phosphoribosylamine + Diphosphate + L-Glutamate <=> L-Glutamine + 5-Phospho-alpha-D-ribose 1-diphosphate + H2O (R01072, EC 2.4.2.14). Catalysed by amidophosphoribosyltransferase: purF (VT84_04975).
Step 2: 5-Phosphoribosylamine => 5'-Phosphoribosylglycinamide. ATP + 5-Phosphoribosylamine + Glycine <=> ADP + Orthophosphate + 5'-Phosphoribosylglycinamide (R04144, EC 6.3.4.13). Catalysed by phosphoribosylamine---glycine ligase: purD (VT84_38800).
Step 3: 5'-Phosphoribosylglycinamide => 5'-Phosphoribosyl-N-formylglycinamide. 10-Formyltetrahydrofolate + 5'-Phosphoribosylglycinamide <=> Tetrahydrofolate + 5'-Phosphoribosyl-N-formylglycinamide (R04325, EC 2.1.2.2). Catalysed by phosphoribosylglycinamide formyltransferase 1: purN (VT84_38805).
Step 4: 5'-Phosphoribosyl-N-formylglycinamide => 2-(Formamido)-N1-(5'-phosphoribosyl)acetamidine. ATP + 5'-Phosphoribosyl-N-formylglycinamide + L-Glutamine + H2O <=> ADP + Orthophosphate + 2-(Formamido)-N1-(5'-phosphoribosyl)acetamidine + L-Glutamate (R04463, EC 6.3.5.3). Catalysed by phosphoribosylformylglycinamidine synthase subunit PurQ / glutaminase: purL_2 (VT84_22300); phosphoribosylformylglycinamidine synthase subunit PurSL: purL_1 (VT84_09900).
Step 5: 2-(Formamido)-N1-(5'-phosphoribosyl)acetamidine => Aminoimidazole ribotide. ATP + 2-(Formamido)-N1-(5'-phosphoribosyl)acetamidine <=> ADP + Orthophosphate + Aminoimidazole ribotide (R04208, EC 6.3.3.1). Catalysed by phosphoribosylformylglycinamidine cyclo-ligase: purM (VT84_30945).
Step 6: Aminoimidazole ribotide => 5-Carboxyamino-1-(5-phospho-D-ribosyl)imidazole. ATP + Aminoimidazole ribotide + HCO3- <=> ADP + Orthophosphate + 5-Carboxyamino-1-(5-phospho-D-ribosyl)imidazole (R07404, EC 6.3.4.18). Catalysed by 5-(carboxyamino)imidazole ribonucleotide synthase: purK (VT84_30095).
Step 7: 5-Carboxyamino-1-(5-phospho-D-ribosyl)imidazole <=> 1-(5-Phospho-D-ribosyl)-5-amino-4-imidazolecarboxylate (R07405, EC 5.4.99.18). Catalysed by 5-(carboxyamino)imidazole ribonucleotide mutase: purE (VT84_30100).
Step 8: 1-(5-Phospho-D-ribosyl)-5-amino-4-imidazolecarboxylate <=> 1-(5'-Phosphoribosyl)-5-amino-4-(N-succinocarboxamide)-imidazole. ATP + 1-(5-Phospho-D-ribosyl)-5-amino-4-imidazolecarboxylate + L-Aspartate <=> ADP + Orthophosphate + 1-(5'-Phosphoribosyl)-5-amino-4-(N-succinocarboxamide)-imidazole (R04591, EC 6.3.2.6). Catalysed by phosphoribosylaminoimidazole-succinocarboxamide synthase: purC (VT84_13520).
Step 9: 1-(5'-Phosphoribosyl)-5-amino-4-(N-succinocarboxamide)-imidazole <=> 1-(5'-Phosphoribosyl)-5-amino-4-imidazolecarboxamide. 1-(5'-Phosphoribosyl)-5-amino-4-(N-succinocarboxamide)-imidazole <=> Fumarate + 1-(5'-Phosphoribosyl)-5-amino-4-imidazolecarboxamide (R04559, EC 4.3.2.2). Catalysed by adenylosuccinate lyase: purB (VT84_12885).
Step 10: 1-(5'-Phosphoribosyl)-5-amino-4-imidazolecarboxamide => 1-(5'-Phosphoribosyl)-5-formamido-4-imidazolecarboxamide. 10-Formyltetrahydrofolate + 1-(5'-Phosphoribosyl)-5-amino-4-imidazolecarboxamide <=> Tetrahydrofolate + 1-(5'-Phosphoribosyl)-5-formamido-4-imidazolecarboxamide (R04560, EC 2.1.2.3). Catalysed by phosphoribosylaminoimidazolecarboxamide formyltransferase / IMP cyclohydrolase: purH (VT84_08135).
Step 11: 1-(5'-Phosphoribosyl)-5-formamido-4-imidazolecarboxamide <=> IMP. IMP + H2O <=> 1-(5'-Phosphoribosyl)-5-formamido-4-imidazolecarboxamide (R01127, EC 3.5.4.10). Catalysed by phosphoribosylaminoimidazolecarboxamide formyltransferase / IMP cyclohydrolase: purH.

Guanine ribonucleotide biosynthesis, IMP => GDP,GTP (module M00050, complete in this genome):
Step 1: IMP => Xanthosine 5'-phosphate. IMP + NAD+ + H2O <=> Xanthosine 5'-phosphate + NADH + H+ (R01130, EC 1.1.1.205). Catalysed by IMP dehydrogenase: guaB (VT84_04340).
Step 2: Xanthosine 5'-phosphate => GMP. ATP + Xanthosine 5'-phosphate + Ammonia <=> AMP + Diphosphate + GMP (R01230, EC 6.3.5.2). Catalysed by GMP synthase (glutamine-hydrolysing): guaA (VT84_30325). Alternatively: ATP + Xanthosine 5'-phosphate + L-Glutamine + H2O <=> AMP + Diphosphate + GMP + L-Glutamate (R01231, EC 6.3.5.2). Catalysed by GMP synthase (glutamine-hydrolysing): guaA.
Step 3: GMP <=> GDP. ATP + GMP <=> ADP + GDP (R00332, EC 2.7.4.8). Catalysed by guanylate kinase: gmk (VT84_32435).
Step 4: GDP <=> GTP. ATP + GDP <=> ADP + GTP (R00330, EC 2.7.4.6). Catalysed by nucleoside-diphosphate kinase: ndk (VT84_00045).

Adenine ribonucleotide biosynthesis, IMP => ADP,ATP (module M00049, complete in this genome):
Step 1: IMP => N6-(1,2-Dicarboxyethyl)-AMP. GTP + IMP + L-Aspartate <=> GDP + Orthophosphate + N6-(1,2-Dicarboxyethyl)-AMP (R01135, EC 6.3.4.4). Catalysed by adenylosuccinate synthase: purA (VT84_25020).
Step 2: N6-(1,2-Dicarboxyethyl)-AMP => AMP. N6-(1,2-Dicarboxyethyl)-AMP <=> Fumarate + AMP (R01083, EC 4.3.2.2). Catalysed by adenylosuccinate lyase: purB.
Step 3: AMP <=> ADP. ATP + AMP <=> 2 ADP (R00127, EC 2.7.4.3). Catalysed by adenylate kinase: adk_1 (VT84_22740), adk_2 (VT84_31410).
Step 4: ADP <=> ATP. ATP + NDP <=> ADP + Nucleoside triphosphate (R00331, EC 2.7.4.6). Catalysed by nucleoside-diphosphate kinase: ndk.

Deoxyribonucleotide biosynthesis, ADP/GDP/CDP/UDP => dATP/dGTP/dCTP/dUTP (module M00053, complete in this genome):
Step 1: ADP => dADP. dADP + Thioredoxin disulfide + H2O <=> Thioredoxin + ADP (R02017, EC 1.17.4.1). Catalysed by ribonucleoside-diphosphate reductase alpha chain: nrdA (VT84_25055), nrdJ (VT84_24935); ribonucleoside-diphosphate reductase beta chain: nrdB (VT84_25050).
Step 2: dADP <=> dATP. ATP + dADP <=> ADP + dATP (R01137, EC 2.7.4.6). Catalysed by nucleoside-diphosphate kinase: ndk.
Step 3: New starting compound: GDP => dGDP. dGDP + Thioredoxin disulfide + H2O <=> GDP + Thioredoxin (R02019, EC 1.17.4.1). Catalysed by ribonucleoside-diphosphate reductase alpha chain: nrdA, nrdJ; ribonucleoside-diphosphate reductase beta chain: nrdB.
Step 4: dGDP <=> dGTP. ATP + dGDP <=> ADP + dGTP (R01857, EC 2.7.4.6). Catalysed by nucleoside-diphosphate kinase: ndk.
Step 5: New starting compound: CDP => dCDP. dCDP + Thioredoxin disulfide + H2O <=> Thioredoxin + CDP (R02024, EC 1.17.4.1). Catalysed by ribonucleoside-diphosphate reductase alpha chain: nrdA, nrdJ; ribonucleoside-diphosphate reductase beta chain: nrdB.
Step 6: dCDP => dCTP. ATP + dCDP <=> ADP + dCTP (R02326, EC 2.7.4.6). Catalysed by nucleoside-diphosphate kinase: ndk.
Step 7: New starting compound: UDP => dUDP. dUDP + Thioredoxin disulfide + H2O <=> Thioredoxin + UDP (R02018, EC 1.17.4.1). Catalysed by ribonucleoside-diphosphate reductase alpha chain: nrdA, nrdJ; ribonucleoside-diphosphate reductase beta chain: nrdB.
Step 8: dUDP => dUTP. ATP + dUDP <=> ADP + dUTP (R02331, EC 2.7.4.6). Catalysed by nucleoside-diphosphate kinase: ndk.

Guanine ribonucleotide degradation, GMP => Urate (module M00959, partly present):
Step 1: GMP => Guanosine. GMP + H2O <=> Guanosine + Orthophosphate (R01227, EC 3.1.3.5). Catalysed by 5'-nucleotidase: yutF (VT84_02270); 5'/3'-nucleotidase: surE_1 (VT84_05300), surE_2 (VT84_17175).
Step 2: Guanosine <=> Guanine. Guanosine + Orthophosphate <=> Guanine + alpha-D-Ribose 1-phosphate (R02147, EC 2.4.2.1). Catalysed by purine-nucleoside phosphorylase: punA_2 (VT84_15205), punA_1 (VT84_13070).
Step 3: Guanine => Xanthine. Reaction R01676. No gene is listed for this step.
Step 4: Xanthine => Urate. Reaction R02103 or R02107. No gene is listed for this step.

Further reactions:
IMP => Inosine. IMP + H2O <=> Inosine + Orthophosphate (R01126, EC 3.1.3.5). Catalysed by 5'-nucleotidase: yutF; 5'/3'-nucleotidase: surE_1, surE_2.
AMP => Adenosine. AMP + H2O <=> Adenosine + Orthophosphate (R00183, EC 3.1.3.5). Catalysed by 5'-nucleotidase: yutF; 5'/3'-nucleotidase: surE_1, surE_2.
Inosine <=> Hypoxanthine. Inosine + Orthophosphate <=> Hypoxanthine + alpha-D-Ribose 1-phosphate (R01863, EC 2.4.2.1). Catalysed by purine-nucleoside phosphorylase: punA_2, punA_1.
D-Ribose 5-phosphate => 5-Phospho-alpha-D-ribose 1-diphosphate. ATP + D-Ribose 5-phosphate <=> AMP + 5-Phospho-alpha-D-ribose 1-diphosphate (R01049, EC 2.7.6.1). Catalysed by ribose-phosphate pyrophosphokinase: prs (VT84_26480).
1-(5'-Phosphoribosyl)-5-amino-4-imidazolecarboxamide <=> 5-Amino-4-imidazolecarboxyamide. 1-(5'-Phosphoribosyl)-5-amino-4-imidazolecarboxamide + Diphosphate <=> 5-Amino-4-imidazolecarboxyamide + 5-Phospho-alpha-D-ribose 1-diphosphate (R04378, EC 2.4.2.7). Catalysed by adenine phosphoribosyltransferase: apt (VT84_38335).
AMP => Adenine. AMP + H2O <=> Adenine + D-Ribose 5-phosphate (R00182, EC 3.2.2.4). Catalysed by AMP nucleosidase: amn (VT84_10515).
Hypoxanthine => IMP. IMP + Diphosphate <=> Hypoxanthine + 5-Phospho-alpha-D-ribose 1-diphosphate (R01132, EC 2.4.2.8). Catalysed by hypoxanthine phosphoribosyltransferase: hpt (VT84_00135).
Adenine <=> Deoxyadenosine. Deoxyadenosine + Orthophosphate <=> Adenine + 2-Deoxy-D-ribose 1-phosphate (R02557, EC 2.4.2.1). Catalysed by purine-nucleoside phosphorylase: punA_2, punA_1.
dAMP <=> dADP. ATP + dAMP <=> ADP + dADP (R01547, EC 2.7.4.3). Catalysed by adenylate kinase: adk_1, adk_2.
dAMP <=> Deoxyadenosine. dAMP + H2O <=> Deoxyadenosine + Orthophosphate (R02088, EC 3.1.3.5, 3.1.3.89). Catalysed by 5'-nucleotidase: yutF; 5'/3'-nucleotidase: surE_1, surE_2; 5'-nucleotidase: VT84_09200.
Deoxyinosine <=> Hypoxanthine. Deoxyinosine + Orthophosphate <=> Hypoxanthine + 2-Deoxy-D-ribose 1-phosphate (R02748, EC 2.4.2.1). Catalysed by purine-nucleoside phosphorylase: punA_2, punA_1.
AMP <=> Adenine. AMP + Diphosphate <=> Adenine + 5-Phospho-alpha-D-ribose 1-diphosphate (R00190, EC 2.4.2.7). Catalysed by adenine phosphoribosyltransferase: apt.
Adenosine <=> Adenine. Adenosine + Orthophosphate <=> Adenine + alpha-D-Ribose 1-phosphate (R01561, EC 2.4.2.1). Catalysed by purine-nucleoside phosphorylase: punA_2, punA_1.
Xanthine => Xanthosine 5'-phosphate. Xanthosine 5'-phosphate + Diphosphate <=> Xanthine + 5-Phospho-alpha-D-ribose 1-diphosphate (R02142, EC 2.4.2.8). Catalysed by hypoxanthine phosphoribosyltransferase: hpt.
Xanthosine 5'-phosphate => Xanthosine. Xanthosine 5'-phosphate + H2O <=> Xanthosine + Orthophosphate (R02719, EC 3.1.3.5). Catalysed by 5'-nucleotidase: yutF; 5'/3'-nucleotidase: surE_1, surE_2.
Xanthosine <=> Xanthine. Xanthosine + Orthophosphate <=> Xanthine + alpha-D-Ribose 1-phosphate (R02297, EC 2.4.2.1). Catalysed by purine-nucleoside phosphorylase: punA_2, punA_1.
ADP => P1,P4-Bis(5'-adenosyl)tetraphosphate. ADP + ATP <=> Orthophosphate + P1,P4-Bis(5'-adenosyl)tetraphosphate (R00126, EC 2.7.7.53). Catalysed by ATP adenylyltransferase: VT84_31720.
ATP => 3',5'-Cyclic AMP. ATP <=> 3',5'-Cyclic AMP + Diphosphate (R00089, EC 4.6.1.1). Catalysed by adenylate cyclase: cyaB_2 (VT84_10485), cyaB_1 (VT84_10190), cyaA (VT84_03625); adenylate cyclase, class 2: VT84_05275.
3',5'-Cyclic AMP => AMP. 3',5'-Cyclic AMP + H2O <=> AMP (R00191, EC 3.1.4.53). Catalysed by 3',5'-cyclic-AMP phosphodiesterase: cpdA (VT84_04250), VT84_23540.
Guanine => GMP. GMP + Diphosphate <=> Guanine + 5-Phospho-alpha-D-ribose 1-diphosphate (R01229, EC 2.4.2.8). Catalysed by hypoxanthine phosphoribosyltransferase: hpt.
dGTP => dGMP. dGTP + H2O <=> dGMP + Diphosphate (R01855, EC 3.6.1.-). Catalysed by XTP/dITP diphosphohydrolase: VT84_34085.
dGMP <=> Deoxyguanosine. dGMP + H2O <=> Deoxyguanosine + Orthophosphate (R01968, EC 3.1.3.5, 3.1.3.89). Catalysed by 5'-nucleotidase: yutF; 5'/3'-nucleotidase: surE_1, surE_2; 5'-nucleotidase: VT84_09200.
dGMP <=> dGDP. ATP + dGMP <=> ADP + dGDP (R02090, EC 2.7.4.8). Catalysed by guanylate kinase: gmk.
N6-Succino-2-amino-2'-deoxyadenylate => dZMP. N6-Succino-2-amino-2'-deoxyadenylate <=> dZMP + Fumarate (R12851, EC 4.3.2.2). Catalysed by adenylosuccinate lyase: purB.
dZMP => dZDP. dZMP + ATP <=> dZDP + ADP (R12852, EC 2.7.4.8). Catalysed by guanylate kinase: gmk.
dZDP => dZTP. dZDP + ATP <=> dZTP + ADP (R12853, EC 2.7.4.6). Catalysed by nucleoside-diphosphate kinase: ndk.
Deoxyguanosine <=> Guanine. Deoxyguanosine + Orthophosphate <=> Guanine + 2-Deoxy-D-ribose 1-phosphate (R01969, EC 2.4.2.1). Catalysed by purine-nucleoside phosphorylase: punA_2, punA_1.
dGTP => Deoxyguanosine. dGTP + H2O <=> Deoxyguanosine + Triphosphate (R01856, EC 3.1.5.1). Catalysed by dGTPase: dgt (VT84_07535), VT84_32115.
Guanosine 3',5'-bis(diphosphate) <=> GDP. Guanosine 3',5'-bis(diphosphate) + H2O <=> GDP + Diphosphate (R00336, EC 3.1.7.2). Catalysed by guanosine-3',5'-bis(diphosphate) 3'-pyrophosphohydrolase: rsh (VT84_10145).
GTP => 3',5'-Cyclic GMP. GTP <=> 3',5'-Cyclic GMP + Diphosphate (R00434, EC 4.6.1.1). Catalysed by adenylate cyclase: cyaB_2, cyaB_1, cyaA; adenylate cyclase, class 2: VT84_05275.
IDP <=> ITP. ATP + IDP <=> ADP + ITP (R00722, EC 2.7.4.6). Catalysed by nucleoside-diphosphate kinase: ndk.
ITP => IMP. ITP + H2O <=> IMP + Diphosphate (R00720, EC 3.6.1.66). Catalysed by XTP/dITP diphosphohydrolase: VT84_34085.
ADP-ribose => D-Ribose 5-phosphate. ADP-ribose + H2O <=> AMP + D-Ribose 5-phosphate (R01054, EC 3.6.1.13, 3.6.1.-). Catalysed by ADP-ribose diphosphatase: nudF (VT84_08200), VT84_23440.
alpha-D-Ribose 1-phosphate <=> D-Ribose 5-phosphate (R01057, EC 5.4.2.2). Catalysed by phosphoglucomutase: pgm_1 (VT84_17375), pgm_2 (VT84_25525), pgcA (VT84_18990).
XTP => Xanthosine 5'-phosphate. XTP + H2O <=> Xanthosine 5'-phosphate + Diphosphate (R02720, EC 3.6.1.66). Catalysed by XTP/dITP diphosphohydrolase: VT84_34085.
dIDP <=> dITP. ATP + dIDP <=> ADP + dITP (R03530, EC 2.7.4.6). Catalysed by nucleoside-diphosphate kinase: ndk.
dITP => 2'-Deoxyinosine 5'-phosphate. dITP + H2O <=> 2'-Deoxyinosine 5'-phosphate + Diphosphate (R03531, EC 3.6.1.66). Catalysed by XTP/dITP diphosphohydrolase: VT84_34085.
3'-AMP => Adenosine. 3'-AMP + H2O <=> Adenosine + Orthophosphate (R01562, EC 3.1.3.6). Catalysed by 5'/3'-nucleotidase: surE_1, surE_2.
Guanosine 3'-phosphate => Guanosine. Guanosine 3'-phosphate + H2O <=> Guanosine + Orthophosphate (R02148, EC 3.1.3.6). Catalysed by 5'/3'-nucleotidase: surE_1, surE_2.
Sulfate => Adenylyl sulfate. ATP + Sulfate <=> Diphosphate + Adenylyl sulfate (R00529, EC 2.7.7.4). Catalysed by bifunctional enzyme CysN/CysC: cysNC (VT84_16010); sulfate adenylyltransferase subunit 2: cysD (VT84_16015).
Adenylyl sulfate => 3'-Phosphoadenylyl sulfate. ATP + Adenylyl sulfate <=> ADP + 3'-Phosphoadenylyl sulfate (R00509, EC 2.7.1.25). Catalysed by adenylylsulfate kinase: cysC (VT84_28875); bifunctional enzyme CysN/CysC: cysNC.
Adenylyl sulfate => P1,P4-Bis(5'-adenosyl)tetraphosphate. Adenylyl sulfate + ATP <=> Sulfate + P1,P4-Bis(5'-adenosyl)tetraphosphate (R01618, EC 2.7.7.53). Catalysed by ATP adenylyltransferase: VT84_31720.

Modules complete in this genome:
De novo purine biosynthesis, PRPP + glutamine => IMP (M00048)
Adenine ribonucleotide biosynthesis, IMP => ADP,ATP (M00049)
Guanine ribonucleotide biosynthesis, IMP => GDP,GTP (M00050)
Deoxyribonucleotide biosynthesis, ADP/GDP/CDP/UDP => dATP/dGTP/dCTP/dUTP (M00053)
PRPP biosynthesis, ribose-5P => PRPP (M00005)
